L-phenylalanine biosynthesis in Pseudoselenomonas ruminantium

Class: Amino-acid biosynthesis. Proteins placed by automatic annotation (unreviewed entries).

Sub-pathway: phenylpyruvate from prephenate
Step 1 of 1: prephenate dehydratase (EC 4.2.1.51). Genes: pheA (SAMN02910323_2385, A0A1K1Q5W1)
  prephenate + H(+) = 3-phenylpyruvate + CO2 + H2O [RHEA:21648]
